A KEGG organism pathway
Organism: Lactococcus petauri (Prokaryotes > Bacteria > Bacilli > Lactococcus)
The steps and any description are KEGG's general ones. This genome's genes are matched to them by orthology.
Only part of this genome's gene assignments is listed here.

[Reaction sequence 1 (genes listed for only part of it)]
1. Ammonia => L-Glutamine. ATP + L-Glutamate + Ammonia <=> ADP + Orthophosphate + L-Glutamine (R00253, EC 6.3.1.2). Catalysed by glutamine synthetase: glnA (lgb_01950).
2. L-Glutamine => Carbamoyl phosphate. 2 ATP + L-Glutamine + HCO3- + H2O <=> 2 ADP + Orthophosphate + L-Glutamate + Carbamoyl phosphate (R00575, EC 6.3.5.5). Catalysed by carbamoyl-phosphate synthase large subunit: carB (lgb_00623); carbamoyl-phosphate synthase small subunit: carA (lgb_01279).
3. Carbamoyl phosphate => L-Citrulline. Carbamoyl phosphate + L-Ornithine <=> Orthophosphate + L-Citrulline (R01398, EC 2.1.3.3). Catalysed by ornithine carbamoyltransferase: arcB (lgb_00103).
4. L-Citrulline => N-(L-Arginino)succinate. Reaction R01954.
5. N-(L-Arginino)succinate => L-Arginine. Reaction R01086.
6. L-Arginine => CO2 + Ammonia. Reaction R13308.

[Further reactions]
- Ammonia <=> Carbamoyl phosphate. ATP + Ammonia + HCO3- <=> ADP + Carbamoyl phosphate + H2O (R00150, EC 2.7.2.2). Catalysed by carbamate kinase: arcC1 (lgb_00105).
- L-Arginine <=> L-Citrulline. L-Arginine + H2O <=> L-Citrulline + Ammonia (R00552, EC 3.5.3.6). Catalysed by arginine deiminase: arcA (lgb_00102).
- L-Glutamine => Ammonia. L-Glutamine + H2O <=> L-Glutamate + Ammonia (R00256, EC 3.5.1.2, 6.3.5.5). Catalysed by carbamoyl-phosphate synthase large subunit: carB; carbamoyl-phosphate synthase small subunit: carA; phosphoribosylformylglycinamidine synthase subunit PurQ / glutaminase: purQ (lgb_01216).

This pathway is Arginine biosynthesis - Lactococcus petauri.
KEGG pathway lpet00220
Class: Metabolism > Amino acid metabolism
